Valine, leucine, and isoleucine metabolism in Mycobacterium colombiense CECT 3035
Subsystem of EMBL GEMs Mycobacterium colombiense CECT 3035, a genome-scale metabolic model of Mycobacterium colombiense CECT 3035. It holds 17 reactions and 20 genes.
The model file names no subsystems; reactions are grouped by the subsystem or pathway that their identifiers have in BiGG, VMH, KEGG or MetaCyc, so a group may be only a fragment of its pathway.

- H2O + (S)-3-Hydroxyisobutyryl-CoA -> CoA + H+ + 3-Hydroxy-2-methylpropanoate in the cytosol. 3-hydroxyisobutyryl-CoA hydrolase (EC 3.1.2.4), encoded by MCOL_RS05425.
- NAD+ + 3-Hydroxy-2-methylpropanoate -> H+ + NADH + (S)-Methylmalonate semialdehyde in the cytosol. 3-hydroxyisobutyrate dehydrogenase (EC 1.1.1.35), encoded by mmsB or MCOL_RS25440.
- H+ + 2 Pyruvate -> (S)-2-Acetolactate + CO2 in the cytosol. Acetolactate synthase (EC 2.2.1.6), encoded by MCOL_RS03250 or (MCOL_RS09385 and ilvN) or (MCOL_RS13100 and ilvN) or (ilvN and MCOL_RS21720).
- O2 + 2 Isobutyryl-CoA -> 2 H2O + 2 2-Methylprop-2-enoyl-CoA in the cytosol. Acyl CoA dehydrogenase  isobutyryl CoA (EC 1.3.99.2), encoded by MCOL_RS04515 or MCOL_RS06550 or MCOL_RS18240.
- (R)-2,3-Dihydroxy-3-methylbutanoate -> 3-Methyl-2-oxobutanoate + H2O in the cytosol. Dihydroxy-acid dehydratase (2,3-dihydroxy-3-methylbutanoate) (EC 4.2.1.9), encoded by ilvD or MCOL_RS16750.
- 3-Methyl-2-oxobutanoate + Acetyl-CoA + H2O -> 3-Carboxy-3-hydroxy-4-methylpentanoate + CoA + H+ in the cytosol. 2-isopropylmalate synthase (EC 2.3.3.13), no gene assigned.
- 2-Isopropylmaleate + H2O <-> 3-Carboxy-3-hydroxy-4-methylpentanoate in the cytosol. 2-isopropylmalate hydratase (EC 4.2.1.33), encoded by MCOL_RS14210 or (MCOL_RS14210 and leuD) or (leuD and leuC).
- 2-Oxoglutarate + L-Valine <-> 3-Methyl-2-oxobutanoate + L-Glutamate in the cytosol. Valine transaminase (EC 2.6.1.6), encoded by MCOL_RS07055.
- 2-Oxoglutarate + L-Isoleucine <-> (S)-3-Methyl-2-oxopentanoate + L-Glutamate in the cytosol. Isoleucine transaminase (EC 2.6.1.42), encoded by MCOL_RS07055.
- 2-Oxoglutarate + L-Leucine <-> 4-Methyl-2-oxopentanoate + L-Glutamate in the cytosol. Leucine transaminase (EC 2.6.1.67), encoded by MCOL_RS07055.
- 3-Carboxy-2-hydroxy-4-methylpentanoate + NAD+ -> 3-Carboxy-4-methyl-2-oxopentanoate + H+ + NADH in the cytosol. 3-isopropylmalate dehydrogenase (EC 1.1.1.85), encoded by MCOL_RS21690.
- 3-Carboxy-4-methyl-2-oxopentanoate + H+ -> 4-Methyl-2-oxopentanoate + CO2 in the cytosol. 2-Oxo-4-methyl-3-carboxypentanoate decarboxylation (EC 1.1.1.85), spontaneous (no gene).
- 3-Carboxy-2-hydroxy-4-methylpentanoate <-> 2-Isopropylmaleate + H2O in the cytosol. 3-isopropylmalate dehydratase (EC 4.2.1.33), encoded by MCOL_RS14210 or (MCOL_RS14210 and leuD) or (leuD and leuC).
- L-Threonine -> 2-Oxobutanoate + Ammonium in the cytosol. L-threonine deaminase (EC 4.3.1.19), encoded by ilvA.
- 2-Oxobutanoate + H+ + Pyruvate -> (S)-2-Aceto-2-hydroxybutanoate + CO2 in the cytosol. 2-aceto-2-hydroxybutanoate synthase (EC 2.2.1.6), encoded by MCOL_RS03250.
- (S)-2-Aceto-2-hydroxybutanoate + H+ + NADPH <-> (R)-2,3-Dihydroxy-3-methylpentanoate + NADP+ in the cytosol. Ketol-acid reductoisomerase (2-Acetolactate) (EC 1.1.1.86), encoded by ilvC.
- (R)-2,3-Dihydroxy-3-methylpentanoate -> (S)-3-Methyl-2-oxopentanoate + H2O in the cytosol. Dihydroxy-acid dehydratase (2,3-dihydroxy-3-methylpentanoate) (EC 4.2.1.9), encoded by MCOL_RS16750.